# Bacterial chemotaxis - Aeromonas media
KEGG pathway amed02030
Organism: Aeromonas media (Prokaryotes > Bacteria > other Gammaproteobacteria > Aeromonas)
Genes are placed on KEGG's reference pathway by orthology. The organism may not use every step.
Only part of this genome's gene assignments is listed here.
Class: Cellular Processes > Cell motility

Interactions and regulation (reference wiring, genes placed by orthology)
Key: -> activation, -| inhibition, => induced expression, =| repressed expression, --- binding, -+- dissociation, ..> indirect effect, -/- lost interaction, ... state change.
B224_1164 [cheA] -> B224_1166 [cheB]; B224_0602 [cheV]/B224_3266 [cheV]/B224_4298 [cheV] (phosphorylation)
B224_1166 [cheB] -> B224_0130 [mcp] group (B224_0130 [mcp], B224_0354 [mcp], B224_0666 [mcp], B224_0766 [mcp], B224_0929 [mcp], B224_1211 [mcp], B224_1464 [mcp], B224_1628 [mcp], B224_2009 [mcp], B224_2258 [mcp], B224_3550 [mcp], B224_3729 [mcp], B224_4104 [mcp], B224_4409 [mcp], B224_4886 [mcp], B224_5067 [mcp], B224_5087 [mcp], B224_5916 [mcp]); B224_0463 [aer] group (B224_0463 [aer], B224_1111 [aer], B224_2899 [aer], B224_5864 [aer]) (demethylation, inhibition)
B224_0463 [aer] group -> the complex of B224_1172 [cheW]/B224_1173 [cheW] + B224_1164 [cheA]
B224_0130 [mcp] group -> the complex of B224_1172 [cheW]/B224_1173 [cheW] + B224_1164 [cheA]
B224_3265 [cheR] -> B224_0130 [mcp] group; B224_0463 [aer] group (methylation, inhibition)
Maltose -> B224_3437 [malE]
D-Galactose -> B224_5092 [mglB]

Genes
B224_3265: chemotaxis methyltransferase CheR [K00575; EC 2.1.1.80]
B224_0842: flagellar motor protein PomA [K02556]
B224_1168: chemotaxis protein MotA [K02556]
B224_2728: flagellar motor component MotA [K02556]
B224_0843: flagellar motor protein MotB [K02557]
B224_0130: methyl-accepting chemotaxis protein [K03406]
B224_0354: methyl-accepting chemotaxis protein [K03406]
B224_0666: methyl-accepting chemotaxis transducer [K03406]
B224_0766: Cache sensor-containing methyl-accepting chemotaxis sensory transducer [K03406]
B224_0929: methyl-accepting chemotaxis protein [K03406]
B224_1211: methyl-accepting chemotaxis protein [K03406]
B224_1464: methyl-accepting chemotaxis protein [K03406]
B224_1628: methyl-accepting chemotaxis protein [K03406]
B224_2009: methyl-accepting chemotaxis protein [K03406]
B224_2258: methyl-accepting chemotaxis protein [K03406]
B224_3550: methyl-accepting chemotaxis protein [K03406]
B224_3729: methyl-accepting chemotaxis protein [K03406]
B224_4104: methyl-accepting chemotaxis protein [K03406]
B224_4409: methyl-accepting chemotaxis transducer [K03406]
B224_4886: methyl-accepting chemotaxis protein [K03406]
B224_5067: methyl-accepting chemotaxis protein [K03406]
B224_5087: methyl-accepting chemotaxis protein [K03406]
B224_5916: methyl-accepting chemotaxis protein [K03406]
B224_1164: two-component system chemotaxis sensor histidine kinase CheA [K03407; EC 2.7.13.3]
B224_1172: hypothetical protein [K03408]
B224_1173: chemotaxis protein CheW [K03408]
B224_4635: chemotaxis protein CheX [K03409]
B224_1166: chemotaxis-specific methylesterase [K03412; EC 3.1.1.61, 3.5.1.44]
B224_0602: two-component system chemotaxis response regulator CheV [K03415]
B224_3266: two-component system chemotaxis response regulator CheV [K03415]
B224_4298: two-component system chemotaxis response regulator CheV [K03415]
B224_0463: aerotaxis receptor Aer [K03776]
B224_1111: Aerotaxis receptor Aer [K03776]
B224_2899: methyl-accepting chemotaxis protein [K03776]
B224_5864: aerotaxis receptor Aer [K03776]
B224_3437: maltose/maltodextrin transport system substrate-binding protein [K10108]
B224_5092: methyl-galactoside transport system substrate-binding protein [K10540]
